Regulon: C.cajan_04089 targets
Species: Cajanus cajan
Database: PlantRegMap
Method: promoter motif matches that lie in conserved elements or pass the FunTFBS conservation filter

Targets with a functional binding site (FunTFBS) (30):
C.cajan_00795, C.cajan_01741, C.cajan_02161, C.cajan_05184, C.cajan_06252, C.cajan_07861, C.cajan_08389, C.cajan_09556, C.cajan_12430, C.cajan_14130, C.cajan_14476, C.cajan_18847, C.cajan_18977, C.cajan_19562, C.cajan_20512, C.cajan_22459, C.cajan_22535, C.cajan_22902, C.cajan_24510, C.cajan_24646, C.cajan_29255, C.cajan_30226, C.cajan_33691, C.cajan_35729, C.cajan_36139,
C.cajan_40117, C.cajan_40611, C.cajan_42763, C.cajan_43614, C.cajan_44313

Targets with a motif in a conserved element (220):
C.cajan_00477, C.cajan_00570, C.cajan_00782, C.cajan_00963, C.cajan_01056, C.cajan_01319, C.cajan_01705, C.cajan_01706, C.cajan_01728, C.cajan_02318, C.cajan_02653, C.cajan_02862, C.cajan_03068, C.cajan_03233, C.cajan_03597, C.cajan_03644, C.cajan_03954, C.cajan_04102, C.cajan_04428, C.cajan_04635, C.cajan_04682, C.cajan_05137, C.cajan_05160, C.cajan_05300, C.cajan_05355,
C.cajan_05553, C.cajan_05624, C.cajan_05650, C.cajan_05719, C.cajan_06719, C.cajan_06725, C.cajan_07124, C.cajan_07163, C.cajan_07185, C.cajan_07287, C.cajan_07389, C.cajan_07665, C.cajan_07854, C.cajan_07879, C.cajan_07959, C.cajan_08078, C.cajan_08181, C.cajan_08299, C.cajan_08576, C.cajan_08653, C.cajan_08833, C.cajan_08897, C.cajan_09068, C.cajan_09719, C.cajan_09771,
C.cajan_09789, C.cajan_10081, C.cajan_10538, C.cajan_10782, C.cajan_10908, C.cajan_11003, C.cajan_11460, C.cajan_11502, C.cajan_11547, C.cajan_11575, C.cajan_11588, C.cajan_11873, C.cajan_11993, C.cajan_12062, C.cajan_12172, C.cajan_12396, C.cajan_12482, C.cajan_13392, C.cajan_13624, C.cajan_13674, C.cajan_14027, C.cajan_14055, C.cajan_14154, C.cajan_14383, C.cajan_15567,
C.cajan_15595, C.cajan_15636, C.cajan_15980, C.cajan_16141, C.cajan_16305, C.cajan_16706, C.cajan_16985, C.cajan_17008, C.cajan_17099, C.cajan_17162, C.cajan_17189, C.cajan_17248, C.cajan_18211, C.cajan_18758, C.cajan_18890, C.cajan_18941, C.cajan_19311, C.cajan_19477, C.cajan_19591, C.cajan_19594, C.cajan_19729, C.cajan_19844, C.cajan_19845, C.cajan_19883, C.cajan_20168,
C.cajan_20293, C.cajan_20335, C.cajan_20656, C.cajan_20869, C.cajan_21003, C.cajan_21070, C.cajan_21223, C.cajan_21316, C.cajan_21322, C.cajan_21323, C.cajan_21368, C.cajan_21434, C.cajan_21471, C.cajan_21661, C.cajan_21698, C.cajan_22125, C.cajan_22439, C.cajan_22477, C.cajan_22766, C.cajan_22799, C.cajan_22888, C.cajan_23139, C.cajan_23447, C.cajan_23509, C.cajan_24048,
C.cajan_24105, C.cajan_24212, C.cajan_24355, C.cajan_24358, C.cajan_25043, C.cajan_25211, C.cajan_25335, C.cajan_25483, C.cajan_25592, C.cajan_25595, C.cajan_25609, C.cajan_25758, C.cajan_25793, C.cajan_25794, C.cajan_25867, C.cajan_26015, C.cajan_26924, C.cajan_27262, C.cajan_27263, C.cajan_27605, C.cajan_27609, C.cajan_28342, C.cajan_28406, C.cajan_28736, C.cajan_28836,
C.cajan_28990, C.cajan_29079, C.cajan_29117, C.cajan_29363, C.cajan_29561, C.cajan_29743, C.cajan_29754, C.cajan_29817, C.cajan_30080, C.cajan_30248, C.cajan_30594, C.cajan_30778, C.cajan_30997, C.cajan_31364, C.cajan_31404, C.cajan_31831, C.cajan_31921, C.cajan_31965, C.cajan_31975, C.cajan_32079, C.cajan_32506, C.cajan_32964, C.cajan_33191, C.cajan_33546, C.cajan_33856,
C.cajan_33870, C.cajan_33872, C.cajan_34060, C.cajan_34113, C.cajan_34208, C.cajan_34284, C.cajan_34833, C.cajan_35363, C.cajan_35847, C.cajan_35869, C.cajan_35979, C.cajan_36052, C.cajan_36268, C.cajan_36521, C.cajan_36710, C.cajan_37466, C.cajan_37496, C.cajan_38022, C.cajan_38349, C.cajan_38351, C.cajan_38394, C.cajan_38533, C.cajan_38880, C.cajan_38998, C.cajan_39111,
C.cajan_39156, C.cajan_39503, C.cajan_39553, C.cajan_39554, C.cajan_39880, C.cajan_39984, C.cajan_40120, C.cajan_40869, C.cajan_41442, C.cajan_41444, C.cajan_41841, C.cajan_42082, C.cajan_42865, C.cajan_43894, C.cajan_44369, C.cajan_45122, C.cajan_45308, C.cajan_45980, C.cajan_46611, C.cajan_46630
